One carbon pool by folate - Borrelia finlandensis
KEGG pathway bff00670
Organism: Borrelia finlandensis (Prokaryotes > Bacteria > Spirochaetota > Borreliella)
Genes are placed on KEGG's reference pathway by orthology. The organism may not use every step.
Class: Metabolism > Metabolism of cofactors and vitamins

C1-unit interconversion, prokaryotes (module M00140, partly present)
1. Tetrahydrofolate <=> 5,10-Methylenetetrahydrofolate. 5,10-Methylenetetrahydrofolate + Glycine + H2O <=> Tetrahydrofolate + L-Serine (R00945, EC 2.1.2.1). Catalysed by glycine hydroxymethyltransferase: glyA (QIA19_03530).
2. 5,10-Methylenetetrahydrofolate <=> 5,10-Methenyltetrahydrofolate. 5,10-Methylenetetrahydrofolate + NADP+ <=> 5,10-Methenyltetrahydrofolate + NADPH (R01220, EC 1.5.1.5). Catalysed by methylenetetrahydrofolate dehydrogenase (NADP+) / methenyltetrahydrofolate cyclohydrolase: QIA19_00665.
3. 5,10-Methenyltetrahydrofolate <=> 10-Formyltetrahydrofolate. 5,10-Methenyltetrahydrofolate + H2O <=> 10-Formyltetrahydrofolate + H+ (R01655, EC 3.5.4.9). Catalysed by methylenetetrahydrofolate dehydrogenase (NADP+) / methenyltetrahydrofolate cyclohydrolase: QIA19_00665.
4. 10-Formyltetrahydrofolate <=> Tetrahydrofolate. Reaction R00943. No gene is listed for this step.

Further reactions
L-Methionine => S-Adenosyl-L-methionine. Orthophosphate + Diphosphate + S-Adenosyl-L-methionine <=> ATP + L-Methionine + H2O (R00177, EC 2.5.1.6). Catalysed by S-adenosylmethionine synthetase: metK (QIA19_02375).
5,10-Methylenetetrahydrofolate <=> Tetrahydrofolate. 5,10-Methylenetetrahydrofolate + dUMP + NADPH + H+ <=> Tetrahydrofolate + dTMP + NADP+ (R06613, EC 2.1.1.148). Catalysed by thymidylate synthase (FAD): thyX (QIA19_00535).
